Protein modification > phosphorylation > protein tyrosine phosphatase (PTP) superfamily
Daucus carota, MapMan bin assignment (PLAZA 5.0)

Identifier: 18.4.24
Parent bin: Protein modification > phosphorylation
Child terms with annotated genes: Protein modification > phosphorylation > protein tyrosine phosphatase (PTP) superfamily > classical PTP phosphatase (2); Protein modification > phosphorylation > protein tyrosine phosphatase (PTP) superfamily > PTP phosphatase (LMW) (1); Protein modification > phosphorylation > protein tyrosine phosphatase (PTP) superfamily > PTP phosphatase (SSU72) (1); Protein modification > phosphorylation > protein tyrosine phosphatase (PTP) superfamily > atypical PTP phosphatase (PFA-DSP) (4)

Protein modification > phosphorylation > protein tyrosine phosphatase (PTP) superfamily > classical PTP phosphatase (2):
DCAR_010068, DCAR_014268

Protein modification > phosphorylation > protein tyrosine phosphatase (PTP) superfamily > PTP phosphatase (LMW) (1):
- DCAR_006154

Protein modification > phosphorylation > protein tyrosine phosphatase (PTP) superfamily > PTP phosphatase (SSU72) (1):
DCAR_011383

Protein modification > phosphorylation > protein tyrosine phosphatase (PTP) superfamily > atypical PTP phosphatase (PFA-DSP) (4):
DCAR_019256, DCAR_019740, DCAR_020971, DCAR_021138
